# Predicted complex BOLA1-BOLA2-CIAPIN1-GLRX3 and others
Organism: Homo sapiens
Complex Portal accession: CPX-10764

Components:
GLRX3 (Glutaredoxin-3, UniProt O76003)
NUBP1 (Cytosolic Fe-S cluster assembly factor NUBP1, UniProt P53384)
CIAPIN1 (Anamorsin, UniProt Q6FI81)
GLRX5 (Glutaredoxin-related protein 5, mitochondrial, UniProt Q86SX6)
BOLA2 (BolA-like protein 2, UniProt Q9H3K6)
NDOR1 (NADPH-dependent diflavin oxidoreductase 1, UniProt Q9UHB4)
BOLA1 (BolA-like protein 1, UniProt Q9Y3E2)

hu.MAP: huMAP3_10842.1
Evidence: machine learning method evidence used in automatic assertion (ECO:0008004)